Acetyl-CoA biosynthesis in Pseudopedobacter saltans DSM 12145

Class: Metabolic intermediate biosynthesis. Proteins placed by automatic annotation (unreviewed entries).

Sub-pathway: acetyl-CoA from acetate
Step 1 of 2: acetate kinase (EC 2.7.2.1). Genes: ackA (Pedsa_1172, F0SCY3)
  acetate + ATP = acetyl phosphate + ADP [RHEA:11352]
